Organism: Gossypium gossypioides. Proteins placed by automatic annotation (unreviewed entries).

Sub-pathway: trans-cinnamate from L-phenylalanine
Step 1 of 1: phenylalanine ammonia-lyase (EC 4.3.1.24); phenylalanine/tyrosine ammonia-lyase (EC 4.3.1.25). Genes: Gogos_018650 (A0A7J9BEP9), Gogos_013399 (A0A7J9BVK3), Gogos_009405 (A0A7J9CEI1), Gogos_009406 (A0A7J9CF65), Gogos_003805 (A0A7J9CN70)
  L-phenylalanine = (E)-cinnamate + NH4(+) [RHEA:21384]

Pathway: trans-cinnamate biosynthesis (phenylpropanoid metabolism) in Gossypium gossypioides.
